Acetoin degradation in Streptomyces echinatus

Class: Ketone degradation. Proteins placed by automatic annotation (unreviewed entries).

Other members. Genes: FHS34_002532 (A0A7W9UR10)
